UMP biosynthesis via salvage pathway in Cervus elaphus hippelaphus

Class: Pyrimidine metabolism. Proteins placed by automatic annotation (unreviewed entries).

Sub-pathway: UMP from uridine
Step 1 of 1: uridine/cytidine kinase (EC 2.7.1.48). Genes: Celaphus_00001739 (A0A212CGT8), Celaphus_00005121 (A0A212CWQ8)
  cytidine + ATP = CMP + ADP + H(+) [RHEA:24674]
  uridine + ATP = UMP + ADP + H(+) [RHEA:16825]

Sub-pathway: uracil from uridine (phosphorylase route)
Step 1 of 1: uridine phosphorylase (EC 2.4.2.3); pyrimidine-nucleoside phosphorylase (EC 2.4.2.2). Genes: Celaphus_00015861 (A0A212C2G5)
  uridine + phosphate = alpha-D-ribose 1-phosphate + uracil [RHEA:24388]
